Protein modification > phosphorylation > TKL protein kinase superfamily > URK kinase families > protein kinase (URK-3)
Manihot esculenta, MapMan bin assignment (MapMan store resource 540)

Identifier: 18.4.1.29.3
Parent bin: Protein modification > phosphorylation > TKL protein kinase superfamily > URK kinase families

Genes assigned to this bin (1):
- LOC110615850 (probably inactive receptor-like protein kinase At2g46850)
